Organism: Coffea canephora
Source: MapMan bin assignment (PLAZA 5.0)

Poly(A) polymerase activity (7):
Cc00_g13070, Cc00_g20090, Cc03_g00580, Cc04_g02490, Cc04_g06780, Cc07_g14780, Cc11_g09350

Cleavage and Specificity Factor (CPSF) complex (11):
Cc04_g09290, Cc08_g12210, Cc06_g01300, Cc10_g08140, Cc02_g22840, Cc02_g02800, Cc02_g02790, Cc02_g03860, Cc00_g06910, Cc11_g07310, Cc10_g08130

Cleavage Stimulatory Factor (CstF) complex (4):
Cc09_g05020, Cc04_g07080, Cc02_g18400, Cc11_g04700

Cleavage Factor I (CF-Im) complex (4):
Cc05_g14910, Cc02_g03070, Cc06_g11780, Cc11_g16180

Cleavage Factor II (CF-IIm) complex (3):
Cc08_g10980, Cc06_g05270, Cc02_g11540

MapMan bin: RNA processing > RNA 3'-end processing > mRNA polyadenylation
Identifier: 16.3.1
Parent bin: RNA processing > RNA 3'-end processing
Child terms with annotated genes: RNA processing > RNA 3'-end processing > mRNA polyadenylation > poly(A) RNA polymerase activity (7); RNA processing > RNA 3'-end processing > mRNA polyadenylation > Cleavage and Polyadenylation Specificity Factor (CPSF) complex (11); RNA processing > RNA 3'-end processing > mRNA polyadenylation > Cleavage Stimulatory Factor (CstF) complex (4); RNA processing > RNA 3'-end processing > mRNA polyadenylation > Cleavage Factor I (CF-Im) complex (4); RNA processing > RNA 3'-end processing > mRNA polyadenylation > Cleavage Factor II (CF-IIm) complex (3)
